PTGDS
Organism: Homo sapiens
Evidence: text mining, prediction, high-throughput screens or automatic expansion of pathway diagrams; not curated as such by hand
Identifier: P41222
Protein name: Prostaglandin-H2 D-isomerase

Text-mined or predicted regulation:
ESR2 (Estrogen receptor beta) induces transcription of PTGDS [ExTRI, GEREDB; PMID 12829806, 20193744]
ESR1 (Estrogen receptor) induces transcription of PTGDS [ExTRI, GEREDB; PMID 20193744]
JUN (Transcription factor Jun) induces transcription of PTGDS [ExTRI, RegNetwork, TRED, DoRothEA confidence D; PMID 19181746]
MITF (Microphthalmia-associated transcription factor) induces transcription of PTGDS [GEREDB; PMID 16337607]
NR5A2 (Nuclear receptor subfamily 5 group A member 2) induces transcription of PTGDS [ExTRI; PMID 17439953]
SPI1 (Transcription factor PU.1) induces transcription of PTGDS [ExTRI; PMID 19181746]
TFAP2A (Transcription factor AP-2-alpha) induces transcription of PTGDS [ExTRI, RegNetwork, TRED, DoRothEA confidence D; PMID 17574780]
THRB (Thyroid hormone receptor beta) induces transcription of PTGDS [GEREDB; PMID 9162076]
TP53 (Cellular tumor antigen p53) represses transcription of PTGDS [GEREDB; PMID 17675519]
Transcription factors without a cited paper, each regulates transcription of PTGDS: CTCF, EGR1 [PAZAR, DoRothEA confidence D]; EP300 [ENCODE-distal]; FOS, POU2F1 [RegNetwork, TRED, DoRothEA confidence D]; SREBF2, ZHX1 [ReMap, DoRothEA confidence D]